Pathway: One carbon pool by folate - Aliivibrio fischeri MJ11
KEGG pathway vfm00670
Organism: Aliivibrio fischeri MJ11 (Prokaryotes > Bacteria > other Gammaproteobacteria > Aliivibrio)
The steps and any description are KEGG's general ones. This genome's genes are matched to them by orthology.
Class: Metabolism > Metabolism of cofactors and vitamins

[C1-unit interconversion, prokaryotes (module M00140, complete in this genome)]
Step 1: Tetrahydrofolate <=> 5,10-Methylenetetrahydrofolate. 5,10-Methylenetetrahydrofolate + Glycine + H2O <=> Tetrahydrofolate + L-Serine (R00945, EC 2.1.2.1). Catalysed by glycine hydroxymethyltransferase: glyA (VFMJ11_0715).
Step 2: 5,10-Methylenetetrahydrofolate <=> 5,10-Methenyltetrahydrofolate. 5,10-Methylenetetrahydrofolate + NADP+ <=> 5,10-Methenyltetrahydrofolate + NADPH (R01220, EC 1.5.1.5). Catalysed by methylenetetrahydrofolate dehydrogenase (NADP+) / methenyltetrahydrofolate cyclohydrolase: VFMJ11_1898.
Step 3: 5,10-Methenyltetrahydrofolate <=> 10-Formyltetrahydrofolate. 5,10-Methenyltetrahydrofolate + H2O <=> 10-Formyltetrahydrofolate + H+ (R01655, EC 3.5.4.9). Catalysed by methylenetetrahydrofolate dehydrogenase (NADP+) / methenyltetrahydrofolate cyclohydrolase: VFMJ11_1898.
Step 4: 10-Formyltetrahydrofolate <=> Tetrahydrofolate. Tetrahydrofolate + Formate + ATP <=> ADP + Orthophosphate + 10-Formyltetrahydrofolate (R00943, EC 6.3.4.3). Catalysed by formate--tetrahydrofolate ligase: fhs (VFMJ11_1925).

[Further reactions]
- L-Methionine => S-Adenosyl-L-methionine. Orthophosphate + Diphosphate + S-Adenosyl-L-methionine <=> ATP + L-Methionine + H2O (R00177, EC 2.5.1.6). Catalysed by S-adenosylmethionine synthetase: metK (VFMJ11_0439).
- 5-Methyltetrahydrofolate <=> Tetrahydrofolate. 5-Methyltetrahydrofolate + L-Homocysteine <=> Tetrahydrofolate + L-Methionine (R00946, EC 2.1.1.13). Catalysed by 5-methyltetrahydrofolate--homocysteine methyltransferase: metH (VFMJ11_0328).
- Tetrahydrofolate <=> 5,10-Methylenetetrahydrofolate. [Protein]-S8-aminomethyldihydrolipoyllysine + Tetrahydrofolate <=> Dihydrolipoylprotein + 5,10-Methylenetetrahydrofolate + Ammonia (R04125, EC 2.1.2.10). Catalysed by glycine cleavage system T protein (aminomethyltransferase): gcvT (VFMJ11_A0787).
- 5,10-Methylenetetrahydrofolate <=> Dihydrofolate. dUMP + 5,10-Methylenetetrahydrofolate <=> Dihydrofolate + dTMP (R02101, EC 2.1.1.45). Catalysed by thymidylate synthase: thyA (VFMJ11_0459).
- Dihydrofolate <=> Tetrahydrofolate. Tetrahydrofolate + NAD+ <=> Dihydrofolate + NADH + H+ (R00936, EC 1.5.1.3). Catalysed by dihydrofolate reductase: folA (VFMJ11_0272).
- Dihydrofolate <=> Tetrahydrofolate. Tetrahydrofolate + NADP+ <=> Dihydrofolate + NADPH + H+ (R00939, EC 1.5.1.3). Catalysed by dihydrofolate reductase: folA.
- 5,10-Methylenetetrahydrofolate => 5-Methyltetrahydrofolate. 5-Methyltetrahydrofolate + NAD+ <=> 5,10-Methylenetetrahydrofolate + NADH + H+ (R07168, EC 1.5.1.54). Catalysed by methylenetetrahydrofolate reductase (NADH): metF (VFMJ11_2421).
- 5,10-Methenyltetrahydrofolate => Folinic acid. Folinic acid <=> 5,10-Methenyltetrahydrofolate + H2O (R02300, EC 2.1.2.10). Catalysed by glycine cleavage system T protein (aminomethyltransferase): gcvT.
- Folinic acid => 5,10-Methenyltetrahydrofolate. ATP + Folinic acid + H+ <=> ADP + Orthophosphate + 5,10-Methenyltetrahydrofolate (R02301, EC 6.3.3.2). Catalysed by 5-formyltetrahydrofolate cyclo-ligase: VFMJ11_2209.
- 5,10-Methenyltetrahydrofolate => Tetrahydrofolate. 5'-Phosphoribosylglycinamide + 5,10-Methenyltetrahydrofolate + H2O <=> 5'-Phosphoribosyl-N-formylglycinamide + Tetrahydrofolate (R04326, EC 2.1.2.2). Catalysed by phosphoribosylglycinamide formyltransferase 1: purN (VFMJ11_2064).
- 10-Formyltetrahydrofolate => Tetrahydrofolate. 10-Formyltetrahydrofolate + H2O <=> Formate + Tetrahydrofolate (R00944, EC 3.5.1.10). Catalysed by formyltetrahydrofolate deformylase: purU (VFMJ11_1840).
- 10-Formyltetrahydrofolate <=> Tetrahydrofolate. 10-Formyltetrahydrofolate + 5'-Phosphoribosylglycinamide <=> Tetrahydrofolate + 5'-Phosphoribosyl-N-formylglycinamide (R04325, EC 2.1.2.2). Catalysed by phosphoribosylglycinamide formyltransferase 1: purN.
- 10-Formyltetrahydrofolate <=> Tetrahydrofolate. 10-Formyltetrahydrofolate + 1-(5'-Phosphoribosyl)-5-amino-4-imidazolecarboxamide <=> Tetrahydrofolate + 1-(5'-Phosphoribosyl)-5-formamido-4-imidazolecarboxamide (R04560, EC 2.1.2.3). Catalysed by phosphoribosylaminoimidazolecarboxamide formyltransferase / IMP cyclohydrolase: purH (VFMJ11_2512).
- Folate => Tetrahydrofolate. Tetrahydrofolate + 2 NAD+ <=> Folate + 2 NADH + 2 H+ (R00937, EC 1.5.1.3). Catalysed by dihydrofolate reductase: folA.
- Folate => Tetrahydrofolate. Tetrahydrofolate + 2 NADP+ <=> Folate + 2 NADPH + 2 H+ (R00940, EC 1.5.1.3). Catalysed by dihydrofolate reductase: folA.
- Folate <=> Dihydrofolate. Dihydrofolate + NAD+ <=> Folate + NADH + H+ (R02235, EC 1.5.1.3). Catalysed by dihydrofolate reductase: folA.
- Folate <=> Dihydrofolate. Dihydrofolate + NADP+ <=> Folate + NADPH + H+ (R02236, EC 1.5.1.3). Catalysed by dihydrofolate reductase: folA.

[Other genes on the map]
- gcvP (VFMJ11_A0790): glycine dehydrogenase [K00281; EC 1.4.4.2]
- lpdA (VFMJ11_2292): dihydrolipoyl dehydrogenase [K00382; EC 1.8.1.4]
- VFMJ11_2413: dihydrolipoamide dehydrogenase [K00382; EC 1.8.1.4]
- gcvH (VFMJ11_A0789): glycine cleavage system H protein [K02437]

[Modules complete in this genome]
- Tetrahydrofolate biosynthesis, GTP => THF (M00126)
- C1-unit interconversion, prokaryotes (M00140)
- Glycine cleavage system (M00621)
